Dimethylallyl diphosphate biosynthesis in Actinoplanes utahensis

Class: Isoprenoid biosynthesis. Proteins placed by automatic annotation (unreviewed entries).

Sub-pathway: dimethylallyl diphosphate from (2E)-4-hydroxy-3-methylbutenyl diphosphate
Step 1 of 1: 4-hydroxy-3-methylbut-2-enyl diphosphate reductase (EC 1.17.7.4). Genes: ispH (MB27_40590, A0A0A6U9Z5)
  dimethylallyl diphosphate + 2 oxidized [2Fe-2S]-[ferredoxin] + H2O = (2E)-4-hydroxy-3-methylbut-2-enyl diphosphate + 2 reduced [2Fe-2S]-[ferredoxin] + 2 H(+) [RHEA:24825]
  isopentenyl diphosphate + 2 oxidized [2Fe-2S]-[ferredoxin] + H2O = (2E)-4-hydroxy-3-methylbut-2-enyl diphosphate + 2 reduced [2Fe-2S]-[ferredoxin] + 2 H(+) [RHEA:24488]
